Starch biosynthesis in Oryza barthii

Class: Glycan biosynthesis. Proteins placed by automatic annotation (unreviewed entries).

Member: glucose-1-phosphate adenylyltransferase (EC 2.7.7.27). Genes: OBART01G23700 (A0A0D3ERJ8), OBART03G33230 (A0A0D3FNR0), OBART05G27050 (A0A0D3GB90), OBART07G08590 (A0A0D3GP32), OBART08G11760 (A0A0D3GZB1), OBART09G04460 (A0A0D3H4W0)
  alpha-D-glucose 1-phosphate + ATP + H(+) = ADP-alpha-D-glucose + diphosphate [RHEA:12120]
Member: NDP-glucose--starch glucosyltransferase (EC 2.4.1.242). Genes: Waxy (A8QXH1), OBART06G02000 (A0A0D3GCE6), OBART07G11410 (A0A0D3GQ07)
  an NDP-alpha-D-glucose + [(1->4)-alpha-D-glucosyl](n) = [(1->4)-alpha-D-glucosyl](n+1) + a ribonucleoside 5'-diphosphate + H(+) [RHEA:15873]
Member: starch synthase (EC 2.4.1.21). Genes: OBART01G29190 (A0A0D3ETF3), OBART02G32300 (A0A0D3FAE9), OBART02G36610 (A0A0D3FBU1), OBART04G26440 (A0A0D3G0L2), OBART05G23810 (A0A0D3GA49), OBART06G04010 (A0A0D3GD41), OBART06G08250 (A0A0D3GEI4), OBART08G05320 (A0A0D3GX46), OBART10G11180 (A0A0D3HE15)
  [(1->4)-alpha-D-glucosyl](n) + ADP-alpha-D-glucose = [(1->4)-alpha-D-glucosyl](n+1) + ADP + H(+) [RHEA:18189]
Other members. Genes: OBART04G11680 (A0A0D3FVJ9), OBART06G14610 (A0A0D3GGI9), OBART06G27990 (A0A0D3GL13)
